Ligand: grp
Organism: Xenopus tropicalis

Receptors in cell-cell communication lists:
brs3: listed by ConnectomeDB2025; inferred from the human pair; PMID 11112777, 30840614
grpr: listed by ConnectomeDB2025; inferred from the human pair; PMID 19463875, 7838118
nmbr: listed by ConnectomeDB2025; inferred from the human pair; PMID 10545285